CTP biosynthesis via de novo pathway in Robbsia andropogonis

Class: Pyrimidine metabolism. Proteins placed by automatic annotation (unreviewed entries).

Sub-pathway: UDP from UMP (UMPK route)
Step 1 of 1: UMP kinase (EC 2.7.4.22). Genes: pyrH (WM40_13320, A0A0F5JZ95)
  UMP + ATP = UDP + ADP [RHEA:24400]

Sub-pathway: CTP from UDP
Step 2 of 2: CTP synthase (glutamine hydrolyzing) (EC 6.3.4.2). Genes: pyrG (WM40_16900, A0A0F5JYV3)
  UTP + L-glutamine + ATP + H2O = CTP + L-glutamate + ADP + phosphate + 2 H(+) [RHEA:26426]
  UTP + NH4(+) + ATP = CTP + ADP + phosphate + 2 H(+) [RHEA:16597]
  L-glutamine + H2O = L-glutamate + NH4(+) [RHEA:15889]
